Proline degradation in Methylacidimicrobium AP8

Genome GCF_903064525.1 (Verrucomicrobiota); 2 of 2 orthologous groups present.

- AdhE, Succinate-semialdehyde dehydrogenase (COG1012; EC 1.2.1.16): MTHMO_RS02080 (WP_202213312.1, 508 aa), MTHMO_RS02235 (WP_202213340.1, 477 aa)
- PutA, Proline dehydrogenase (COG0506; EC 1.5.5.2): MTHMO_RS05815 (WP_202213944.1, 1041 aa)
